A KEGG organism pathway
Organism: Odoribacter splanchnicus (Prokaryotes > Bacteria > Bacteroidota > Odoribacter)
Derived from the reference map by orthology, which does not show that the pathway is active here.

[Reactions]
Enzyme N6-(dihydrolipoyl)lysine => Enzyme N6-(lipoyl)lysine. Enzyme N6-(dihydrolipoyl)lysine + NAD+ <=> Enzyme N6-(lipoyl)lysine + NADH + H+ (R07618, EC 1.8.1.4). Catalysed by dihydrolipoyl dehydrogenase: Odosp_2171.
L-Lysine <=> (3S)-3,6-Diaminohexanoate (R00461, EC 5.4.3.2). Catalysed by lysine 2,3-aminomutase: Odosp_3173.
(3S)-3,6-Diaminohexanoate <=> (3S,5S)-3,5-Diaminohexanoate (R03275, EC 5.4.3.3). Catalysed by beta-lysine 5,6-aminomutase alpha subunit: Odosp_3176; beta-lysine 5,6-aminomutase beta subunit: Odosp_3177.
(3S,5S)-3,5-Diaminohexanoate <=> (S)-5-Amino-3-oxohexanoic acid. (3S,5S)-3,5-Diaminohexanoate + H2O + NAD+ <=> (S)-5-Amino-3-oxohexanoic acid + Ammonia + NADH + H+ (R03349, EC 1.4.1.11). Catalysed by L-erythro-3,5-diaminohexanoate dehydrogenase: Odosp_3172.
(S)-5-Amino-3-oxohexanoic acid => Acetoacetate + L-3-Aminobutyryl-CoA. (S)-5-Amino-3-oxohexanoic acid + Acetyl-CoA <=> L-3-Aminobutyryl-CoA + Acetoacetate (R10564, EC 2.3.1.247). Catalysed by 3-keto-5-aminohexanoate cleavage enzyme: Odosp_3171.
L-3-Aminobutyryl-CoA => Crotonoyl-CoA. L-3-Aminobutyryl-CoA <=> Crotonoyl-CoA + Ammonia (R03030, EC 4.3.1.14). Catalysed by 3-aminobutyryl-CoA ammonia-lyase: Odosp_3170.
Acetoacetate + Butanoyl-CoA => Acetoacetyl-CoA. Butanoyl-CoA + Acetoacetate <=> Butanoic acid + Acetoacetyl-CoA (R01365, EC 2.8.3.9). Catalysed by acetate CoA/acetoacetate CoA-transferase alpha subunit: Odosp_3169; acetate CoA/acetoacetate CoA-transferase beta subunit: Odosp_3178.
D-Lysine <=> (2R,5S)-2,5-Diaminohexanoate (R02852, EC 5.4.3.3). Catalysed by beta-lysine 5,6-aminomutase alpha subunit: Odosp_3176; beta-lysine 5,6-aminomutase beta subunit: Odosp_3177.

Name of this pathway: Lysine degradation - Odoribacter splanchnicus
KEGG pathway osp00310
Class: Metabolism > Amino acid metabolism
